Organism: Selaginella moellendorffii
Source: MapMan bin assignment (PLAZA 5.0)

Glycerol-3-phosphate acyltransferase (1):
SMO358G0092

MapMan bin: Lipid metabolism > glycerolipid biosynthesis > phosphatidate > mitochondrial lysophosphatidate biosynthesis
Identifier: 5.2.1.3
Parent bin: Lipid metabolism > glycerolipid biosynthesis > phosphatidate
Child terms with annotated genes: Lipid metabolism > glycerolipid biosynthesis > phosphatidate > mitochondrial lysophosphatidate biosynthesis > glycerol-3-phosphate acyltransferase (GPAT1-3) (1)
